UMP biosynthesis via de novo pathway in Cellulomonas persica

Class: Pyrimidine metabolism. Proteins placed by automatic annotation (unreviewed entries).

Sub-pathway: (S)-dihydroorotate from bicarbonate
Step 1 of 3: carbamoyl-phosphate synthase (glutamine-hydrolyzing) (EC 6.3.5.5); glutaminase (EC 3.5.1.2). Genes: carA (CPE01_06970, A0A510UQL8)
  hydrogencarbonate + L-glutamine + 2 ATP + H2O = carbamoyl phosphate + L-glutamate + 2 ADP + phosphate + 2 H(+) [RHEA:18633]
  L-glutamine + H2O = L-glutamate + NH4(+) [RHEA:15889]
Step 1 of 3: carbamoyl-phosphate synthase (glutamine-hydrolyzing) (EC 6.3.5.5); carbamoyl-phosphate synthase (ammonia) (EC 6.3.4.16). Genes: carB (CPE01_06960, A0A510UQM0)
  hydrogencarbonate + L-glutamine + 2 ATP + H2O = carbamoyl phosphate + L-glutamate + 2 ADP + phosphate + 2 H(+) [RHEA:18633]
  hydrogencarbonate + NH4(+) + 2 ATP = carbamoyl phosphate + 2 ADP + phosphate + 2 H(+) [RHEA:18029]
Step 2 of 3: aspartate carbamoyltransferase (EC 2.1.3.2). Genes: pyrB (CPE01_07000, A0A510UQM5)
  carbamoyl phosphate + L-aspartate = N-carbamoyl-L-aspartate + phosphate + H(+) [RHEA:20013]
Step 3 of 3: dihydroorotase (EC 3.5.2.3). Genes: pyrC (CPE01_06990, A0A510UR54)
  (S)-dihydroorotate + H2O = N-carbamoyl-L-aspartate + H(+) [RHEA:24296]

Sub-pathway: orotate from (S)-dihydroorotate (quinone route)
Step 1 of 1: dihydroorotate dehydrogenase (quinone) (EC 1.3.5.2). Genes: pyrD (CPE01_30910, A0A510UXH7)
  (S)-dihydroorotate + a quinone = orotate + a quinol [RHEA:30187]

Sub-pathway: UMP from orotate
Step 1 of 2: orotate phosphoribosyltransferase (EC 2.4.2.10). Genes: pyrE (CPE01_10120, A0A510URP7)
  orotidine 5'-phosphate + diphosphate = orotate + 5-phospho-alpha-D-ribose 1-diphosphate [RHEA:10380]
Step 2 of 2: orotidine-5'-phosphate decarboxylase (EC 4.1.1.23). Genes: pyrF (CPE01_06950, A0A510UQL5)
  orotidine 5'-phosphate + H(+) = UMP + CO2 [RHEA:11596]
